Riboflavin biosynthesis in Chitinivorax tropicus

Class: Cofactor biosynthesis. Proteins placed by automatic annotation (unreviewed entries).

Sub-pathway: 2-hydroxy-3-oxobutyl phosphate from D-ribulose 5-phosphate
Step 1 of 1: 3,4-dihydroxy-2-butanone-4-phosphate synthase (EC 4.1.99.12). Genes: ribB (HNQ59_000564, A0A840MFX2), ribB (HNQ59_003485, A0A840MYE3)
  D-ribulose 5-phosphate = (2S)-2-hydroxy-3-oxobutyl phosphate + formate + H(+) [RHEA:18457]

Sub-pathway: 5-amino-6-(D-ribitylamino)uracil from GTP
Step 1 of 4: GTP cyclohydrolase II (EC 3.5.4.25). Genes: ribA (HNQ59_002290, A0A840MQE5)
  GTP + 4 H2O = 2,5-diamino-6-hydroxy-4-(5-phosphoribosylamino)-pyrimidine + formate + 2 phosphate + 3 H(+) [RHEA:23704]
Step 2 of 4: diaminohydroxyphosphoribosylaminopyrimidine deaminase (EC 3.5.4.26); 5-amino-6-(5-phosphoribosylamino)uracil reductase (EC 1.1.1.193). Genes: HNQ59_003488 (A0A840MLZ6)
  2,5-diamino-6-hydroxy-4-(5-phosphoribosylamino)-pyrimidine + H2O + H(+) = 5-amino-6-(5-phospho-D-ribosylamino)uracil + NH4(+) [RHEA:21868]
  5-amino-6-(5-phospho-D-ribitylamino)uracil + NADP(+) = 5-amino-6-(5-phospho-D-ribosylamino)uracil + NADPH + H(+) [RHEA:17845]

Sub-pathway: riboflavin from 2-hydroxy-3-oxobutyl phosphate and 5-amino-6-(D-ribitylamino)uracil
Step 1 of 2: 6,7-dimethyl-8-ribityllumazine synthase (EC 2.5.1.78). Genes: ribH (HNQ59_003491, A0A840MSN1)
  (2S)-2-hydroxy-3-oxobutyl phosphate + 5-amino-6-(D-ribitylamino)uracil = 6,7-dimethyl-8-(1-D-ribityl)lumazine + phosphate + 2 H2O + H(+) [RHEA:26152]
